Organism: Mus musculus (translated from human by orthology)

Regulation collected from pathway and interaction resources:
1. Prkca acts on [this gene product] [PhosphoSite; PMID 27161321]
2. Satb2 (DNA-binding protein SATB2) represses transcription of [this gene product] [ExTRI, Pavlidis2021, SIGNOR; PMID 18255030, 18255031, 31666685]
3. Foxp3 (Forkhead box protein P3) regulates transcription of [this gene product] [HTRIdb; PMID 20554955]
4. Notch1 (Neurogenic locus notch homolog protein 1) induces transcription of [this gene product] [SIGNOR; PMID 22577461]
5. Phosphorylation at Ser2 by Prkca [PhosphoSite]
6. Binding partners, no direction known: Hdac1 [HINT, InnateDB, IntAct, SPIKE; PMID 16091750, 17245431, 23752268, 33961781]; Hdac2 [HINT, InnateDB, IntAct, SPIKE; PMID 16091750, 17245431, 23752268, 33961781]; Mbd3 [HINT, InnateDB; PMID 16091750, 33961781]; Mta1 [HINT, InnateDB; PMID 16091750, 33961781]; Mta2 [HINT, InnateDB; PMID 16091750, 33961781]; Nr2f1 [HINT, HPRD, Lit-BM-17; PMID 10744719, 15849318]; Suv39h1 [HPRD, SPIKE; PMID 17245431]

Target: Bcl11b
Identifier: Q99PV8
Protein name: B-cell lymphoma/leukemia 11B